Organism: Ostreococcus lucimarinus
Source: MapMan bin assignment (Mercator4 X4, Ensembl Plants 39)

Complex (7):
- OSTLU_30499 (predicted protein)
- CopZ (Coatomer protein complex, subunit zeta 1)
- OSTLU_24382 (hypothetical protein)
- OSTLU_94212 (predicted protein)
- OSTLU_48514 (predicted protein)
- OSTLU_49385 (hypothetical protein)
- CopG (Coatomer gamma subunit)

Recruiting (4):
- OSTLU_37806 (predicted protein)
- OSTLU_38412 (hypothetical protein)
- OSTLU_51064 (predicted protein)
- OSTLU_8244 (predicted protein)

ARF-GTPase guanyl-nucleotide exchange factor (ARF-GEF) activities (2):
- OSTLU_36947 (hypothetical protein)
- OSTLU_88403 (predicted protein)

ARF-GTPase-activating (ARF-GAP) activities (5):
- OSTLU_23957 (predicted protein)
- OSTLU_27255 (predicted protein)
- OSTLU_3230 (hypothetical protein)
- OSTLU_29655 (predicted protein)
- OSTLU_30686 (predicted protein)

Regulation (3):
- OSTLU_33886 (predicted protein)
- OSTLU_31593 (hypothetical protein)
- Erd2 (ERD2-like protein)

MapMan bin: Vesicle trafficking > Coat protein I (COPI) coatomer machinery
Identifier: 22.3
Parent bin: Vesicle trafficking
Child terms with annotated genes: Vesicle trafficking > Coat protein I (COPI) coatomer machinery > coat protein complex (7); Vesicle trafficking > Coat protein I (COPI) coatomer machinery > coat protein recruiting (4); Vesicle trafficking > Coat protein I (COPI) coatomer machinery > ARF-GTPase guanyl-nucleotide exchange factor (ARF-GEF) activities (2); Vesicle trafficking > Coat protein I (COPI) coatomer machinery > ARF-GTPase-activating (ARF-GAP) activities (5); Vesicle trafficking > Coat protein I (COPI) coatomer machinery > trafficking regulation (3)
